A KEGG organism pathway
Organism: Capnocytophaga stomatis (Prokaryotes > Bacteria > Bacteroidota > Capnocytophaga)
Derived from the reference map by orthology, which does not show that the pathway is active here.

Reactions
- L-Selenocysteine => L-Alanine + Hydrogen selenide. L-Selenocysteine + Reduced acceptor <=> Hydrogen selenide + L-Alanine + Acceptor (R03599, EC 4.4.1.16). Catalysed by cysteine desulfurase / selenocysteine lyase: CGC58_04255.
- Selenate => Adenylyl selenate. ATP + Selenate <=> Diphosphate + Adenylyl selenate (R04929, EC 2.7.7.4). Catalysed by sulfate adenylyltransferase subunit 1: CGC58_03385; sulfate adenylyltransferase subunit 2: CGC58_03390.
- L-Selenocystathionine => Selenohomocysteine. L-Selenocystathionine + H2O <=> Selenohomocysteine + Ammonia + Pyruvate (R04941, EC 4.4.1.13). Catalysed by cysteine-S-conjugate beta-lyase: CGC58_02105.
- Selenohomocysteine => L-Selenomethionine. Selenohomocysteine + 5-Methyltetrahydropteroyltri-L-glutamate <=> L-Selenomethionine + Tetrahydropteroyltri-L-glutamate (R09365, EC 2.1.1.14). Catalysed by 5-methyltetrahydropteroyltriglutamate--homocysteine methyltransferase: CGC58_08425.
- L-Selenomethionine => Selenomethionyl-tRNA(Met). ATP + L-Selenomethionine + tRNA(Met) <=> AMP + Diphosphate + Selenomethionyl-tRNA(Met) (R04773, EC 6.1.1.10). Catalysed by methionyl-tRNA synthetase: CGC58_00755.
- Selenite => Hydrogen selenide. Hydrogen selenide + 3 NADP+ + 3 H2O <=> Selenite + 3 NADPH + 5 H+ (R03596, EC 1.8.1.9). Catalysed by thioredoxin reductase (NADPH): trxB (CGC58_05865), CGC58_04070.
- Methylselenic acid => Methaneselenol. 2 NADPH + 2 H+ + Methylselenic acid <=> 2 NADP+ + 2 H2O + Methaneselenol (R09372, EC 1.8.1.9). Catalysed by thioredoxin reductase (NADPH): trxB, CGC58_04070.

Name of this pathway: Selenocompound metabolism - Capnocytophaga stomatis
KEGG pathway csto00450
Class: Metabolism > Metabolism of other amino acids
